Organism: Sulfitobacter sabulilitoris. Proteins placed by automatic annotation (unreviewed entries).

Member: preQ1 synthase (EC 1.7.1.13). Genes: queF (FDT80_12355, A0A5S3PCG5)
  7-aminomethyl-7-carbaguanine + 2 NADP(+) = 7-cyano-7-carbaguanine + 2 NADPH + 3 H(+) [RHEA:13409]
Member: tRNA-guanosine(34) preQ1 transglycosylase (EC 2.4.2.29). Genes: tgt (FDT80_01965, A0A5S3PPE0)
  7-aminomethyl-7-carbaguanine + guanosine(34) in tRNA = 7-aminomethyl-7-carbaguanosine(34) in tRNA + guanine [RHEA:24104]
Member: S-adenosylmethionine:tRNA ribosyltransferase-isomerase (EC 2.4.99.17). Genes: queA (FDT80_01685, A0A5S3PJ53)
  7-aminomethyl-7-carbaguanosine(34) in tRNA + S-adenosyl-L-methionine = epoxyqueuosine(34) in tRNA + adenine + L-methionine + 2 H(+) [RHEA:32155]
Member: epoxyqueuosine reductase (EC 1.17.99.6). Genes: queG (FDT80_10505, A0A5S3PF49)
  epoxyqueuosine(34) in tRNA + AH2 = queuosine(34) in tRNA + A + H2O [RHEA:32159]

Pathway: tRNA-queuosine biosynthesis (trna modification) in Sulfitobacter sabulilitoris.
